Organism: Siccibacter turicensis. Proteins placed by automatic annotation (unreviewed entries).

Other members. Genes: C7G83_16440 (A0A2P8VGD4), C7G83_16415 (A0A2P8VGQ6)

Pathway: D-tagatose 6-phosphate degradation (carbohydrate metabolism) in Siccibacter turicensis.
